AGORA2 Eggerthella lenta 19C: Urea cycle
Organism: Eggerthella lenta 19C
6 reactions and 16 genes.

- Acetyl-CoA + L-glutamate → N-acetyl-L-glutamate(2-) + Coenzyme A + proton in the cytosol. N-acetylglutamate synthase (EC 2.3.1.1), encoded by Eggerthella_lenta_19C.CDS.909 or Eggerthella_lenta_19C.CDS.1670 or Eggerthella_lenta_19C.CDS.909_CDS or Eggerthella_lenta_19C.CDS.1670_CDS.
- 2-acetamido-5-oxopentanoate + Nicotinamide adenine dinucleotide phosphate + hydrogenphosphate ⇌ N-acetyl-L-gamma-glutamyl phosphate(3-) + proton + Nicotinamide adenine dinucleotide phosphate - reduced in the cytosol. N-acetyl-g-glutamyl-phosphate reductase (EC 1.2.1.38), encoded by Eggerthella_lenta_19C.CDS.908_CDS or Eggerthella_lenta_19C.CDS.908.
- L-Glutamate 5-semialdehyde → 1-Pyrroline-5-carboxylate + Water + proton in the cytosol. L-Glutamate 5-Semialdehyde Dehydratase (Spontaneous), no gene assigned.
- L-arginine + Glycine ⇌ guanidinoacetic acid + Ornithine in the cytosol. Glycine Amidinotransferase, Cytosolic (EC 2.1.4.1), encoded by Eggerthella_lenta_19C.CDS.417 or Eggerthella_lenta_19C.CDS.417_CDS.
- Carbamoyl phosphate + Ornithine ⇌ L-citrulline + proton + hydrogenphosphate in the cytosol. ornithine carbamoyltransferase (EC 2.1.3.3), encoded by Eggerthella_lenta_19C.CDS.2704_CDS or Eggerthella_lenta_19C.CDS.1603_CDS or Eggerthella_lenta_19C.CDS.2704 or Eggerthella_lenta_19C.CDS.1603.
- proton + Ornithine → Carbon dioxide + Putrescine in the cytosol. Ornithine Decarboxylase (EC 4.1.1.17), encoded by Eggerthella_lenta_19C.CDS.1056_CDS or Eggerthella_lenta_19C.CDS.1188_CDS or Eggerthella_lenta_19C.CDS.1188 or Eggerthella_lenta_19C.CDS.1056.

Genes: Eggerthella_lenta_19C.CDS.909, Eggerthella_lenta_19C.CDS.1670, Eggerthella_lenta_19C.CDS.909_CDS, Eggerthella_lenta_19C.CDS.1670_CDS, Eggerthella_lenta_19C.CDS.908_CDS, Eggerthella_lenta_19C.CDS.908, Eggerthella_lenta_19C.CDS.417, Eggerthella_lenta_19C.CDS.417_CDS, Eggerthella_lenta_19C.CDS.2704_CDS, Eggerthella_lenta_19C.CDS.1603_CDS, Eggerthella_lenta_19C.CDS.2704, Eggerthella_lenta_19C.CDS.1603, Eggerthella_lenta_19C.CDS.1056_CDS, Eggerthella_lenta_19C.CDS.1188_CDS, Eggerthella_lenta_19C.CDS.1188, Eggerthella_lenta_19C.CDS.1056